MapMan bin: Protein biosynthesis > organelle machinery > peptide deformylation > formylmethionine deformylase (PDF)
Species: Chenopodium quinoa
Database: MapMan bin assignment (MapMan store resource 546)
Identifier: 17.6.6.1
Parent bin: Protein biosynthesis > organelle machinery > peptide deformylation

Genes assigned to this bin (5):
- aur62016368-ra
- aur62001047-ra
- aur62011549-ra
- aur62004904-ra
- aur62032756-ra
